# Protein biosynthesis > ribosome biogenesis > small ribosomal subunit (SSU) > SSU processome > pre-40S ribosomal subunit nuclear assembly > MPP10 module

Organism: Triticum aestivum
Source: MapMan bin assignment (PLAZA 5.0)

Protein biosynthesis > ribosome biogenesis > small ribosomal subunit (SSU) > SSU processome > pre-40S ribosomal subunit nuclear assembly > MPP10 module > assembly factor (Imp3) (3):
LOC123046978, LOC123054809, LOC123190652

Protein biosynthesis > ribosome biogenesis > small ribosomal subunit (SSU) > SSU processome > pre-40S ribosomal subunit nuclear assembly > MPP10 module > assembly factor (Imp4) (3):
LOC123147344, LOC123159149, LOC123166557

Protein biosynthesis > ribosome biogenesis > small ribosomal subunit (SSU) > SSU processome > pre-40S ribosomal subunit nuclear assembly > MPP10 module > assembly factor (Mpp10) (4):
LOC123103083, LOC123111276, LOC123120459, LOC543426

Identifier: 17.1.3.2.1.1
Parent bin: Protein biosynthesis > ribosome biogenesis > small ribosomal subunit (SSU) > SSU processome > pre-40S ribosomal subunit nuclear assembly
Child terms with annotated genes: Protein biosynthesis > ribosome biogenesis > small ribosomal subunit (SSU) > SSU processome > pre-40S ribosomal subunit nuclear assembly > MPP10 module > assembly factor (Imp3) (3); Protein biosynthesis > ribosome biogenesis > small ribosomal subunit (SSU) > SSU processome > pre-40S ribosomal subunit nuclear assembly > MPP10 module > assembly factor (Imp4) (3); Protein biosynthesis > ribosome biogenesis > small ribosomal subunit (SSU) > SSU processome > pre-40S ribosomal subunit nuclear assembly > MPP10 module > assembly factor (Mpp10) (4)
